Glycine cleavage in Mesoterricola silvestris W79

Genome GCF_030295405.1 (Acidobacteriota); 5 of 5 orthologous groups present.

- GcvP1, Glycine cleavage system protein P (pyridoxal-binding), N-terminal domain (COG0403; EC 1.4.4.2): R2J76_RS21430 (WP_316413710.1, 451 aa)
- GcvP2, Glycine cleavage system protein P (pyridoxal-binding), C-terminal domain (COG1003; EC 1.4.4.2): R2J76_RS21425 (WP_316413709.1, 509 aa)
- GcvT, Glycine cleavage system protein T (aminomethyltransferase) (COG0404; EC 2.1.2.10): R2J76_RS07275 (WP_316415164.1, 367 aa)
- GcvH, Glycine cleavage system protein H (lipoate-binding) (COG0509): R2J76_RS07280 (WP_316415165.1, 128 aa), R2J76_RS18595 (WP_316413154.1, 366 aa)
- Lpd, Dihydrolipoyl dehydrogenase (COG1249; EC 1.8.1.4): R2J76_RS20005 (WP_316413432.1, 468 aa)
